Ubiquinone and other terpenoid-quinone biosynthesis - Thermothelomyces thermophilus
KEGG pathway mtm00130
Organism: Thermothelomyces thermophilus (Eukaryotes > Fungi > Ascomycetes > Sordariomycetes)
Projected from a reference pathway through KEGG orthologs, so not all of it need apply to this organism.
Class: Metabolism > Metabolism of cofactors and vitamins

Ubiquinone biosynthesis, eukaryotes, 4-hydroxybenzoate + polyprenyl-PP => ubiquinone (module M00128, complete in this genome):
Step 1: 4-Hydroxybenzoate + all-trans-Polyprenyl diphosphate => 4-Hydroxy-3-polyprenylbenzoate. all-trans-Polyprenyl diphosphate + 4-Hydroxybenzoate <=> 4-Hydroxy-3-polyprenylbenzoate + Diphosphate (R05000, EC 2.5.1.39). Catalysed by 4-hydroxybenzoate polyprenyltransferase: MYCTH_2096317, MYCTH_2311811.
Step 2: 4-Hydroxy-3-polyprenylbenzoate => 3,4-Dihydroxy-5-polyprenylbenzoate. 4-Hydroxy-3-polyprenylbenzoate + 2 Reduced [2Fe-2S] ferredoxin + Oxygen + 2 H+ <=> 3,4-Dihydroxy-5-polyprenylbenzoate + 2 Oxidized [2Fe-2S] ferredoxin + H2O (R08770, EC 1.14.15.45). Catalysed by 4-hydroxy-3-polyprenylbenzoate 5-hydroxylase / 2-methoxy-6-polyprenylphenol 4-hydroxylase: MYCTH_2313562.
Step 3: 3,4-Dihydroxy-5-polyprenylbenzoate => 3-Methoxy-4-hydroxy-5-polyprenylbenzoate. 3,4-Dihydroxy-5-polyprenylbenzoate + S-Adenosyl-L-methionine <=> 3-Methoxy-4-hydroxy-5-polyprenylbenzoate + S-Adenosyl-L-homocysteine (R08771, EC 2.1.1.114). Catalysed by polyprenyldihydroxybenzoate methyltransferase / 3-demethylubiquinol 3-O-methyltransferase: MYCTH_2306542.
Step 4: 3-Methoxy-4-hydroxy-5-polyprenylbenzoate => 2-Polyprenyl-6-methoxyphenol. 3-Methoxy-4-hydroxy-5-polyprenylbenzoate <=> 2-Polyprenyl-6-methoxyphenol + CO2 (R08772, EC 4.1.1.130). Catalysed by 4-hydroxy-3-methoxy-5-polyprenylbenzoate decarboxylase: MYCTH_2297883.
Step 5: 2-Polyprenyl-6-methoxyphenol => 2-Methoxy-6-all-trans-polyprenyl-1,4-benzoquinol. 2-Polyprenyl-6-methoxyphenol + 2 Reduced [2Fe-2S] ferredoxin + Oxygen + 2 H+ <=> 2-Methoxy-6-all-trans-polyprenyl-1,4-benzoquinol + 2 Oxidized [2Fe-2S] ferredoxin + H2O (R13426, EC 1.14.15.46). Catalysed by 4-hydroxy-3-polyprenylbenzoate 5-hydroxylase / 2-methoxy-6-polyprenylphenol 4-hydroxylase: MYCTH_2313562.
Step 6: 2-Methoxy-6-all-trans-polyprenyl-1,4-benzoquinol => 5-Methoxy-2-methyl-3-(all-trans-polyprenyl)benzene-1,4-diol. S-Adenosyl-L-methionine + 2-Methoxy-6-all-trans-polyprenyl-1,4-benzoquinol <=> S-Adenosyl-L-homocysteine + 5-Methoxy-2-methyl-3-(all-trans-polyprenyl)benzene-1,4-diol (R09737, EC 2.1.1.201). Catalysed by 2-methoxy-6-polyprenyl-1,4-benzoquinol methylase: MYCTH_2306283.
Step 7: 5-Methoxy-2-methyl-3-(all-trans-polyprenyl)benzene-1,4-diol <=> 2-Polyprenyl-3-methyl-6-methoxy-1,4-benzoquinone. Reaction R13456. No gene is listed for this step.
Step 8: 2-Polyprenyl-3-methyl-6-methoxy-1,4-benzoquinone => 2-Polyprenyl-3-methyl-5-hydroxy-6-methoxy-1,4-benzoquinone. Reaction R13408. No gene is listed for this step.
Step 9: 2-Polyprenyl-3-methyl-5-hydroxy-6-methoxy-1,4-benzoquinone <=> Ubiquinone. 2-Polyprenyl-3-methyl-5-hydroxy-6-methoxy-1,4-benzoquinone + S-Adenosyl-L-methionine <=> Ubiquinone + S-Adenosyl-L-homocysteine (R08781, EC 2.1.1.64). Catalysed by polyprenyldihydroxybenzoate methyltransferase / 3-demethylubiquinol 3-O-methyltransferase: MYCTH_2306542.

Further reactions:
* 5-Methoxy-2-methyl-3-(all-trans-polyprenyl)benzene-1,4-diol => 3-Demethylubiquinol. 5-Methoxy-2-methyl-3-(all-trans-polyprenyl)benzene-1,4-diol + Reduced acceptor + Oxygen <=> 3-Demethylubiquinol + Acceptor + H2O (R12067, EC 1.14.99.60). Catalysed by 3-demethoxyubiquinol 3-hydroxylase: MYCTH_2307394.
* Phylloquinone => Phylloquinol. Phylloquinone + NADH + H+ <=> Phylloquinol + NAD+ (R03816, EC 1.6.5.2). Catalysed by NAD(P)H dehydrogenase (quinone): MYCTH_2295307.
* Links 2-Polyprenyl-3-methyl-6-methoxy-1,4-benzoquinone and 2-Polyprenyl-3-methyl-5-hydroxy-6-methoxy-1,4-benzoquinone. 2-Polyprenyl-3-methyl-6-methoxy-1,4-benzoquinone + Reduced acceptor + Oxygen <=> 2-Polyprenyl-3-methyl-5-hydroxy-6-methoxy-1,4-benzoquinone + Acceptor + H2O (R08775, EC 1.14.13.-). Catalysed by 3-demethoxyubiquinol 3-hydroxylase: MYCTH_2307394.
* Menaquinone => Menaquinol. Menaquinone + H+ + NADH <=> Menaquinol + NAD+ (R02964, EC 1.6.5.2). Catalysed by NAD(P)H dehydrogenase (quinone): MYCTH_2295307.
* L-Tyrosine => 3-(4-Hydroxyphenyl)pyruvate. L-Tyrosine + 2-Oxoglutarate <=> 3-(4-Hydroxyphenyl)pyruvate + L-Glutamate (R00734, EC 2.6.1.5, 2.6.1.57). Catalysed by aromatic amino acid aminotransferase I / 2-aminoadipate transaminase: MYCTH_2294749.
* 3-(4-Hydroxyphenyl)pyruvate => Homogentisate. 3-(4-Hydroxyphenyl)pyruvate + Oxygen <=> Homogentisate + CO2 (R02521, EC 1.13.11.27). Catalysed by 4-hydroxyphenylpyruvate dioxygenase: MYCTH_85068.
* 4-Coumarate => p-Coumaroyl-CoA. ATP + 4-Coumarate + CoA <=> AMP + Diphosphate + p-Coumaroyl-CoA (R01616, EC 6.2.1.12). Catalysed by 4-coumarate--CoA ligase: MYCTH_2058064.
* 2-Hexaprenyl-3-methyl-5-hydroxy-6-methoxy-1,4-benzoquinone => Ubiquinone. 2-Hexaprenyl-3-methyl-5-hydroxy-6-methoxy-1,4-benzoquinone + S-Adenosyl-L-methionine <=> Ubiquinone-6 + S-Adenosyl-L-homocysteine (R02175, EC 2.1.1.64). Catalysed by polyprenyldihydroxybenzoate methyltransferase / 3-demethylubiquinol 3-O-methyltransferase: MYCTH_2306542.
* S-Adenosyl-L-methionine + 3-Demethylubiquinone-9 <=> S-Adenosyl-L-homocysteine + Ubiquinone-9 (R07235, EC 2.1.1.64). Catalysed by polyprenyldihydroxybenzoate methyltransferase / 3-demethylubiquinol 3-O-methyltransferase: MYCTH_2306542.
* 2-Polyprenyl-6-methoxyphenol + Oxygen <=> 2-Polyprenyl-6-methoxy-1,4-benzoquinone + H2O (R08773, EC 1.14.13.-). Catalysed by 4-hydroxy-3-polyprenylbenzoate 5-hydroxylase / 2-methoxy-6-polyprenylphenol 4-hydroxylase: MYCTH_2313562.
* 2-Polyprenyl-6-methoxy-1,4-benzoquinone + S-Adenosyl-L-methionine <=> 2-Polyprenyl-3-methyl-6-methoxy-1,4-benzoquinone + S-Adenosyl-L-homocysteine (R08774). Catalysed by 2-methoxy-6-polyprenyl-1,4-benzoquinol methylase: MYCTH_2306283.

Modules complete in this genome:
* Ubiquinone biosynthesis, eukaryotes, 4-hydroxybenzoate + polyprenyl-PP => ubiquinone (M00128)
